Protein export - Lacticaseibacillus casei 12A
KEGG pathway lcx03060
Organism: Lacticaseibacillus casei 12A (Prokaryotes > Bacteria > Bacilli > Lacticaseibacillus)
Derived from the reference map by orthology, which does not show that the pathway is active here.
Class: Genetic Information Processing > Folding, sorting and degradation

The protein export is the active transport of proteins from the cytoplasm to the exterior of the cell, or to the periplasmic compartment in Gram-negative bacteria. The sec dependent pathway is the general protein export system that transports newly synthesized proteins into or across the cell membrane. The translocation channel is formed from a conserved trimeric membrane protein complex, called the Sec61/SecY complex. The twin-arginine translocation (Tat) pathway is another protein transport system that transports folded proteins in bacteria, archaea, and chloroplasts. Many Tat systems comprise three functionally different membrane proteins, TatA, TatB, and TatC, but TatA and TatE seem to have overlapping functions, with TatA having by far the more important role.

Genes
* LCA12A_1975: preprotein translocase subunit [K03076]
* LCA12A_1811: preprotein translocase subunit [K03073]
* LCA12A_2261: preprotein translocase subunit [K03075]
* LCA12A_0777: preprotein translocase subunit [K03210]
* LCA12A_0354: preprotein translocase subunit [K03210]
* LCA12A_1205: inner membrane protein translocase component [K03217]
* LCA12A_0614: inner membrane protein translocase component [K03217]
* LCA12A_2217: preprotein translocase [K03070; EC 7.4.2.8]
* LCA12A_1281: signal recognition particle, subunit Ffh [K03106; EC 3.6.5.4]
* LCA12A_1278: signal recognition particle receptor protein [K03110]
* LCA12A_1197: signal peptidase I [K03100; EC 3.4.21.89]
* LCA12A_1653: lipoprotein signal peptidase [K03101; EC 3.4.23.36]
